One subsystem of AGORA2 Lachnospiraceae nov ERR1022351, a genome-scale metabolic model of Lachnospiraceae nov ERR1022351, version 2.01: 30 reactions and 16 genes.
Reactions are grouped by the subsystem they have in other AGORA2 strains.

1. Cobinamide adenyltransferase, EC 2.5.1.17
   ATP + Cobinamide + H+ ⇌ Adenosyl cobinamide + triphosphate(5-)  (cytoplasm)
   Genes: ERR1022351.contigs.RAST.CDS.781

2. adenosylcobinamide amidohydrolase, EC 3.5.1.90
   adenosyl-cobyric acid + 1-Aminopropan-2-ol ⇌ Adenosyl cobinamide + H2O  (cytoplasm)
   Genes: ERR1022351.contigs.RAST.CDS.2439

3. Adenosyl cobinamide kinase, EC 2.7.1.156
   Adenosyl cobinamide + ATP → Adenosyl cobinamide phosphate + ADP + H+  (cytoplasm)
   Genes: ERR1022351.contigs.RAST.CDS.2224

4. Adenosyl cobinamide phosphate guanyltransferase, EC 2.7.1.156
   Adenosyl cobinamide phosphate + GTP + H+ → Adenosine-GDP-cobinamide + Diphosphate  (cytoplasm)
   Genes: ERR1022351.contigs.RAST.CDS.2224

5. Adenosylcobalamin 5-phosphate synthase, EC 3.1.3.73
   Adenosine-GDP-cobinamide + N1-(alpha-D-ribosyl)-5,6-dimethylbenzimidazole → Adenosylcobalamin + GMP + H+  (cytoplasm)
   Genes: ERR1022351.contigs.RAST.CDS.2529

6. Adenosyl cobinamide kinase (GTP), EC 2.7.1.156
   Adenosyl cobinamide + GTP → Adenosyl cobinamide phosphate + GDP + H+  (cytoplasm)
   Genes: ERR1022351.contigs.RAST.CDS.2224

7. NADH cobIIalamin oxidoreductase, EC 1.16.1.4
   2 Cob(I)alamin + H+ + NAD+ ⇌ 2 Cob(II)alamin + NADH  (cytoplasm)
   Genes: ERR1022351.contigs.RAST.CDS.3212

8. precorrin-6A reductase, EC 1.3.1.54
   cobalt-precorrin 6 + H+ + NADPH → cobalt-dihydro-precorrin 6 + NADP+  (cytoplasm)
   Genes: ERR1022351.contigs.RAST.CDS.2522

9. precorrin-6Y C5,15-methyltransferase (decarboxylating), EC 2.1.1.132
   2 S-Adenosyl-L-methionine + cobalt-dihydro-precorrin 6 → 2 S-Adenosyl-L-homocysteine + CO2 + cobalt-precorrin 8 + H+  (cytoplasm)
   Genes: ERR1022351.contigs.RAST.CDS.2525

10. precorrin-8X methylmutase, EC 5.4.1.2
   cobalt-precorrin 8 ⇌ Cobyrinate  (cytoplasm)
   Genes: ERR1022351.contigs.RAST.CDS.2527

11. Oxygen Independent coproporphyrinogen-III oxidase, EC 1.3.99.22
   2 S-Adenosyl-L-methionine + Coproporphyrinogen III → 2 CO2 + 2 5-Deoxyadenosine + 2 L-methionine + Protoporphyrinogen IX  (cytoplasm)

12. cob(I)yrinic acid a,c-diamide adenosyltransferase, EC 2.5.1.17
   ATP + Cob(I)yrinate a,c diamide + H+ → Adenosyl cobyrinate diamide + triphosphate(5-)  (cytoplasm)
   Genes: ERR1022351.contigs.RAST.CDS.781

13. adenosylcobyric acid synthase (glutamine-hydrolysing), EC 6.3.5.10
   Adenosyl cobyrinate diamide + 4 ATP + 4 L-glutamine + 4 H2O → adenosyl-cobyric acid + 4 ADP + 4 L-glutamate + 4 H+ + 4 phosphate  (cytoplasm)
   Genes: ERR1022351.contigs.RAST.CDS.2518

14. adenosylcobinamide-phosphate synthase, EC 6.3.1.10
   adenosyl-cobyric acid + 1-Aminopropan-2-ol + ATP → Adenosyl cobinamide + ADP + H+ + phosphate  (cytoplasm)
   Genes: ERR1022351.contigs.RAST.CDS.2520

15. adenosylcobinamide-phosphate synthase, EC 6.3.1.10
   adenosyl-cobyric acid + D-1-Aminopropan-2-ol O-phosphate + ATP → Adenosyl cobinamide phosphate + ADP + H+ + phosphate  (cytoplasm)
   Genes: ERR1022351.contigs.RAST.CDS.2520

16. precorrin-3B C17-methyltransferase, EC 2.1.1.131
   S-Adenosyl-L-methionine + Precorrin 3B → S-Adenosyl-L-homocysteine + 3 H+ + Precorrin 4  (cytoplasm)
   Genes: ERR1022351.contigs.RAST.CDS.2531

17. precorrin-4 C11-methyltransferase, EC 2.1.1.133
   S-Adenosyl-L-methionine + Precorrin 4 → S-Adenosyl-L-homocysteine + H+ + Precorrin 5  (cytoplasm)
   Genes: ERR1022351.contigs.RAST.CDS.2533

18. precorrin-6A reductase, EC 1.3.1.54
   H+ + NADPH + Precorrin 6A → NADP+ + Precorrin 6B  (cytoplasm)
   Genes: ERR1022351.contigs.RAST.CDS.2522

19. precorrin-6Y C5,15-methyltransferase (decarboxylating), EC 2.1.1.132
   2 S-Adenosyl-L-methionine + Precorrin 6B → 2 S-Adenosyl-L-homocysteine + CO2 + 2 H+ + Precorrin 8  (cytoplasm)
   Genes: ERR1022351.contigs.RAST.CDS.2525 or ERR1022351.contigs.RAST.CDS.2525

20. precorrin-8X methylmutase, EC 5.4.1.2
   H+ + Precorrin 8 → Hydrogenobyrinate  (cytoplasm)
   Genes: ERR1022351.contigs.RAST.CDS.2527

21. alpha-ribazole 5-phosphate phosphatase, EC 3.1.3.-
   N1-(5-Phospho-alpha-D-ribosyl)-5,6-dimethylbenzimidazole + H2O → phosphate + N1-(alpha-D-ribosyl)-5,6-dimethylbenzimidazole  (cytoplasm)
   Genes: ERR1022351.contigs.RAST.CDS.2106

22. threonine-phosphate decarboxylase, EC 4.1.1.81
   H+ + L-Threonine O-3-phosphate → D-1-Aminopropan-2-ol O-phosphate + CO2  (cytoplasm)
   Genes: ERR1022351.contigs.RAST.CDS.2519

23. uroporphyrinogen methyltransferase, EC 2.1.1.107
   2 S-Adenosyl-L-methionine + Uroporphyrinogen III → 2 S-Adenosyl-L-homocysteine + dihydrosirohydrochlorin + H+  (cytoplasm)

24. precorrin-2 C20-methyltransferase, EC 2.1.1.130
   S-Adenosyl-L-methionine + dihydrosirohydrochlorin → S-Adenosyl-L-homocysteine + H+ + Precorrin 3 A  (cytoplasm)
   Genes: ERR1022351.contigs.RAST.CDS.2523

25. sirohydrochlorin dehydrogenase (NAD), EC 1.3.1.76, 2.1.1.107
   dihydrosirohydrochlorin + NAD+ → H+ + NADH + sirohydrochlorin  (cytoplasm)

26. sirohydrochlorin cobaltochelatase, irreversible, EC 4.99.1.3
   Co2+ + sirohydrochlorin → cobalt-precorrin 2 + H+  (cytoplasm)
   Genes: ERR1022351.contigs.RAST.CDS.2524

27. precorrin-2 C20-methyltransferase, EC 2.1.1.130
   S-Adenosyl-L-methionine + cobalt-precorrin 2 → S-Adenosyl-L-homocysteine + cobalt-precorrin 3 + H+  (cytoplasm)
   Genes: ERR1022351.contigs.RAST.CDS.2523

28. precorrin-3B C17-methyltransferase, EC 2.1.1.131
   S-Adenosyl-L-methionine + cobalt-precorrin 3 → S-Adenosyl-L-homocysteine + cobalt-precorrin 4  (cytoplasm)
   Genes: ERR1022351.contigs.RAST.CDS.2531

29. precorrin-4 C11-methyltransferase, EC 2.1.1.133
   S-Adenosyl-L-methionine + cobalt-precorrin 4 → S-Adenosyl-L-homocysteine + cobalt-precorrin 5 + H+  (cytoplasm)
   Genes: ERR1022351.contigs.RAST.CDS.2533

30. sirohydrochlorin ferrochelatase, EC 2.1.1.107, 1.3.1.76, 4.99.1.4
   Fe2+ + sirohydrochlorin → 3 H+ + Siroheme  (cytoplasm)
   Genes: ERR1022351.contigs.RAST.CDS.2524

Subsystem: Vitamin B12 metabolism